Organism: Elaeis guineensis
Source: MapMan bin assignment (PLAZA 5.0)

Chalcone synthase activity (14):
p5.00_sc05048_p0001, p5.00_sc01627_p0001, p5.00_sc00076_p0122, p5.00_sc00581_p0002, p5.00_sc00001_p0569, p5.00_sc00046_p0039, p5.00_sc00177_p0002, p5.00_sc00457_p0001, p5.00_sc00065_p0028, p5.00_sc00001_p0566, p5.00_sc00581_p0001, p5.00_sc00581_p0003, p5.00_sc00008_p0109, p5.00_sc04523_p0001

MapMan bin: Secondary metabolism > phenolics > flavonoid biosynthesis > chalcones
Identifier: 9.2.2.2
Parent bin: Secondary metabolism > phenolics > flavonoid biosynthesis
Child terms with annotated genes: Secondary metabolism > phenolics > flavonoid biosynthesis > chalcones > chalcone synthase activity (14)
